Organism: Peptostreptococcus anaerobius 653-L. Proteins placed by automatic annotation (unreviewed entries).

Sub-pathway: UDP-alpha-D-glucuronate from UDP-alpha-D-glucose
Step 1 of 1: UDP-glucose 6-dehydrogenase (EC 1.1.1.22). Genes: HMPREF0631_0767 (D3MPZ2)
  UDP-alpha-D-glucose + 2 NAD(+) + H2O = UDP-alpha-D-glucuronate + 2 NADH + 3 H(+) [RHEA:23596]

Pathway: UDP-alpha-D-glucuronate biosynthesis (nucleotide-sugar biosynthesis) in Peptostreptococcus anaerobius 653-L.
